DTTP biosynthesis in Columba livia

Class: Pyrimidine metabolism. Proteins placed by automatic annotation (unreviewed entries).

Member: thymidylate synthase (EC 2.1.1.45). Genes: TYMS (A306_00001574, A0A2I0MXA2)
  dUMP + (6R)-5,10-methylene-5,6,7,8-tetrahydrofolate = 7,8-dihydrofolate + dTMP [RHEA:12104]
